MapMan bin: Protein modification > acetylation > NatA N-terminal acetylase complex > catalytic component NAA10
Species: Secale cereale
Database: MapMan bin assignment (PLAZA 5.0)
Identifier: 18.2.1.1
Parent bin: Protein modification > acetylation > NatA N-terminal acetylase complex

Genes assigned to this bin (4):
- GWHGASIY011645
- GWHGASIY021951
- GWHGASIY022650
- GWHGASIY023023
